Carbohydrate-active enzymes of one genome, by CAZy family (locus or protein name [GenBank protein]).
Glycoside Hydrolases (GH) in 19 proteins; GlycosylTransferases (GT) in 19 proteins; Carbohydrate Esterases (CE) in 2 proteins; Auxiliary Activitys (AA) in 1 proteins; Carbohydrate-Binding Modules (CBM) in 4 proteins

GH3 (2): ADP75_08875 [ALK94664.1]; ADP75_03635 [ALK93824.1]
GH18 (2): ADP75_06450 (fragment) [ALK94284.1]; ADP75_05630 [ALK94142.1]
GH20 (2): ADP75_01240 (fragment) [ALK93441.1]; ADP75_01235 (fragment) [ALK93440.1]
GH32 (1): ADP75_04045 (fragment) [ALK94849.1]
GH33 (1): ADP75_08510 [ALK94605.1]
GH37 (1): ADP75_09695 (fragment) [ALK94792.1]
GH42 (1): ADP75_08680 (fragment) [ALK94632.1]
GH73 (2): ADP75_02240 [ALK93610.1]; ADP75_00425 [ALK93303.1]
GH77 (1): ADP75_08630 [ALK94882.1]
GH102 (1): ADP75_03715 [ALK93839.1]
GHnc (2): ADP75_01825 [ALK93541.1]; ADP75_02100 [ALK93584.1]
GT2 (6): ADP75_06150 [ALK94231.1]; ADP75_02630 [ALK94835.1]; ADP75_09305 [ALK94729.1]; ADP75_09190 [ALK94715.1]; ADP75_06575 [ALK94304.1]; ADP75_02625 [ALK93666.1]
GT4 (5): ADP75_02600 [ALK93661.1]; ADP75_02635 [ALK93667.1]; ADP75_09145 [ALK94706.1]; ADP75_00480 [ALK93312.1]; ADP75_09165 [ALK94710.1]
GT5 (1): ADP75_08620 [ALK94622.1]
GT8 (1): ADP75_00470 (fragment) [ALK93311.1]
GT19 (1): ADP75_08860 [ALK94661.1]
GT28 (1): ADP75_02720 [ALK93679.1]
GT30 (1): ADP75_08900 [ALK94668.1]
GT35 (1): ADP75_08625 [ALK94623.1]
GT119 (1): ADP75_06565 [ALK94302.1]
GT121 (1): ADP75_00465 [ALK93310.1]
CE9 (1): ADP75_00835 [ALK93371.1]
CE11 (1): ADP75_04630 (LpxC) [ALK93976.1]
AA10+CBM5 (1): ADP75_02735 [ALK93682.1]
CBM48+GH13 (2): ADP75_08605 [ALK94619.1]; ADP75_08600 [ALK94618.1]
CBM73+GH18 (1): ADP75_03975 [ALK93879.1]

Together, these records describe Francisella tularensis T01.